Organism: Cucumis sativus
Source: MapMan bin assignment (MapMan store resource 536)

Genes assigned to this bin (1):
- csav3_4g002560

MapMan bin: Protein translocation > peroxisome > importomer translocation system > cargo-receptor docking complex > component Pex13
Identifier: 23.4.1.2.1
Parent bin: Protein translocation > peroxisome > importomer translocation system > cargo-receptor docking complex
